EMBL GEMs Treponema brennaborense DSM 12168: Pyrimidine metabolism
Organism: Treponema brennaborense DSM 12168
3 reactions and 3 genes.
The model file names no subsystems; reactions are grouped by the subsystem or pathway that their identifiers have in BiGG, VMH, KEGG or MetaCyc, so a group may be only a fragment of its pathway.

reaction | equation | compartment | EC | gene rule | PMID
DCMP deaminase | DCMP + H+ + H2O <-> DUMP + Ammonium | cytosol | 3.5.4.12 | WP_013758473.1 | -
Thymidylate synthase (FAD dependent) | DUMP + H+ + 5,10-Methylenetetrahydrofolate + NADPH -> DTMP + NADP+ + 5,6,7,8-Tetrahydrofolate | cytosol | 2.1.1.148 | WP_013757646.1 | -
Uridine kinase (ITP:Uridine) | ITP + Uridine -> H+ + IDP + UMP | cytosol | 2.7.1.48 | WP_013758124.1 | -

Genes: WP_013758473.1, WP_013757646.1, WP_013758124.1